# DNA damage response > DNA damage sensing and signalling > DNA damage checkpoint activation > 9-1-1 DNA damage sensor complex > component RAD9

Organism: Beta vulgaris
Source: MapMan bin assignment (PLAZA 5.0)

Genes assigned to this bin (1):
- EL10Ac4g09921

Identifier: 14.1.3.2.1
Parent bin: DNA damage response > DNA damage sensing and signalling > DNA damage checkpoint activation > 9-1-1 DNA damage sensor complex
